Glycerolipid metabolism in Limosa lapponica baueri

Class: Lipid metabolism. Proteins placed by automatic annotation (unreviewed entries).

Member: diacylglycerol kinase (ATP) (EC 2.7.1.107). Genes: llap_12334 (A0A2I0TUB2)
  a 1,2-diacyl-sn-glycerol + ATP = a 1,2-diacyl-sn-glycero-3-phosphate + ADP + H(+) [RHEA:10272]
  1,2-di-(9Z-octadecenoyl)-sn-glycerol + ATP = 1,2-di-(9Z-octadecenoyl)-sn-glycero-3-phosphate + ADP + H(+) [RHEA:40327]
Member: diacylglycerol kinase (ATP) (EC 2.7.1.107). Genes: llap_17198 (A0A2I0TFB4)
  a 1,2-diacyl-sn-glycerol + ATP = a 1,2-diacyl-sn-glycero-3-phosphate + ADP + H(+) [RHEA:10272]
  1,2-di-(9Z-octadecenoyl)-sn-glycerol + ATP = 1,2-di-(9Z-octadecenoyl)-sn-glycero-3-phosphate + ADP + H(+) [RHEA:40327]
  1-octadecanoyl-2-(5Z,8Z,11Z,14Z-eicosatetraenoyl)-sn-glycerol + ATP = 1-octadecanoyl-2-(5Z,8Z,11Z,14Z-eicosatetraenoyl)-sn-glycero-3-phosphate + ADP + H(+) [RHEA:40323]
Member: diacylglycerol kinase (ATP) (EC 2.7.1.107). Genes: llap_6542 (A0A2I0UAQ7)
  a 1,2-diacyl-sn-glycerol + ATP = a 1,2-diacyl-sn-glycero-3-phosphate + ADP + H(+) [RHEA:10272]
  1,2-di-(9Z-octadecenoyl)-sn-glycerol + ATP = 1,2-di-(9Z-octadecenoyl)-sn-glycero-3-phosphate + ADP + H(+) [RHEA:40327]
  1-octadecanoyl-2-(5Z,8Z,11Z,14Z-eicosatetraenoyl)-sn-glycerol + ATP = 1-octadecanoyl-2-(5Z,8Z,11Z,14Z-eicosatetraenoyl)-sn-glycero-3-phosphate + ADP + H(+) [RHEA:40323]
  1,2-didecanoyl-sn-glycerol + ATP = 1,2-didecanoyl-sn-glycero-3-phosphate + ADP + H(+) [RHEA:43428]
Member: diacylglycerol kinase (ATP) (EC 2.7.1.107). Genes: llap_14282 (A0A2I0TNN0)
  a 1,2-diacyl-sn-glycerol + ATP = a 1,2-diacyl-sn-glycero-3-phosphate + ADP + H(+) [RHEA:10272]
  1,2-di-(9Z-octadecenoyl)-sn-glycerol + ATP = 1,2-di-(9Z-octadecenoyl)-sn-glycero-3-phosphate + ADP + H(+) [RHEA:40327]
  1-octadecanoyl-2-(9Z,12Z)-octadecadienoyl-sn-glycerol + ATP = 1-octadecanoyl-2-(9Z,12Z-octadecadienoyl)-sn-glycero-3-phosphate + ADP + H(+) [RHEA:40339]
  1-eicosanoyl-2-(5Z,8Z,11Z,14Z)-eicosatetraenoyl-sn-glycerol + ATP = 1-eicosanoyl-2-(5Z,8Z,11Z,14Z)-eicosatetraenoyl-sn-glycero-3-phosphate + ADP + H(+) [RHEA:40331]
  1,2-di-(5Z,8Z,11Z,14Z)-eicosatetraenoyl-sn-glycerol + ATP = 1,2-di-(5Z,8Z,11Z,14Z)-eicosatetraenoyl-sn-glycero-3-phosphate + ADP + H(+) [RHEA:40351]
  1-hexadecanoyl-2-(5Z,8Z,11Z,14Z-eicosatetraenoyl)-sn-glycerol + ATP = 1-hexadecanoyl-2-(5Z,8Z,11Z,14Z-eicosatetraenoyl)-sn-glycero-3-phosphate + ADP + H(+) [RHEA:40335]
  1,2-di-(9Z,12Z-octadecadienoyl)-sn-glycerol + ATP = 1,2-di-(9Z,12Z-octadecadienoyl)-sn-glycero-3-phosphate + ADP + H(+) [RHEA:40355]
Member: diacylglycerol kinase (ATP) (EC 2.7.1.107). Genes: llap_10619 (A0A2I0TZ25), llap_10117 (A0A2I0U0K7)
  1,2-di-(9Z-octadecenoyl)-sn-glycerol + ATP = 1,2-di-(9Z-octadecenoyl)-sn-glycero-3-phosphate + ADP + H(+) [RHEA:40327]
  a 1,2-diacyl-sn-glycerol + ATP = a 1,2-diacyl-sn-glycero-3-phosphate + ADP + H(+) [RHEA:10272]
Member: diacylglycerol kinase (ATP) (EC 2.7.1.107). Genes: llap_6163 (A0A2I0UBU2)
  1,2-di-(9Z-octadecenoyl)-sn-glycerol + ATP = 1,2-di-(9Z-octadecenoyl)-sn-glycero-3-phosphate + ADP + H(+) [RHEA:40327]
  a 1,2-diacyl-sn-glycerol + ATP = a 1,2-diacyl-sn-glycero-3-phosphate + ADP + H(+) [RHEA:10272]
  1-octadecanoyl-2-(5Z,8Z,11Z,14Z-eicosatetraenoyl)-sn-glycerol + ATP = 1-octadecanoyl-2-(5Z,8Z,11Z,14Z-eicosatetraenoyl)-sn-glycero-3-phosphate + ADP + H(+) [RHEA:40323]
Member: diacylglycerol kinase (ATP) (EC 2.7.1.107); alkylglycerol kinase (EC 2.7.1.93). Genes: llap_2175 (A0A2I0UNC0)
  1,2-di-(9Z-octadecenoyl)-sn-glycerol + ATP = 1,2-di-(9Z-octadecenoyl)-sn-glycero-3-phosphate + ADP + H(+) [RHEA:40327]
  a 1,2-diacyl-sn-glycerol + ATP = a 1,2-diacyl-sn-glycero-3-phosphate + ADP + H(+) [RHEA:10272]
  1-octadecanoyl-2-(5Z,8Z,11Z,14Z-eicosatetraenoyl)-sn-glycerol + ATP = 1-octadecanoyl-2-(5Z,8Z,11Z,14Z-eicosatetraenoyl)-sn-glycero-3-phosphate + ADP + H(+) [RHEA:40323]
  a 1-O-alkyl-sn-glycerol + ATP = a 1-O-alkyl-sn-glycero-3-phosphate + ADP + H(+) [RHEA:16937]
  1-O-alkyl-2-acyl-sn-glycerol + ATP = 1-O-alkyl-2-acyl-sn-glycero-3-phosphate + ADP + H(+) [RHEA:44072]
  1-O-hexadecyl-2-acetyl-sn-glycerol + ATP = 1-O-hexadecyl-2-acetyl-sn-glycero-3-phosphate + ADP + H(+) [RHEA:41676]
  1-O-hexadecyl-sn-glycerol + ATP = 1-O-hexadecyl-sn-glycero-3-phosphate + ADP + H(+) [RHEA:41672]
Other members. Genes: llap_10311 (A0A2I0U030)
